# Rhodanobacter denitrificans FW104-MT042

Carbohydrate-active enzymes of this genome, by CAZy family (locus or protein name [GenBank protein]).
Taxonomy ID: 666685
Lineage: cellular organisms; Bacteria; Pseudomonadati; Pseudomonadota; Gammaproteobacteria; Lysobacterales; Rhodanobacteraceae; Rhodanobacter
Glycoside Hydrolases (GH) in 35 proteins; GlycosylTransferases (GT) in 48 proteins; Carbohydrate Esterases (CE) in 3 proteins; Carbohydrate-Binding Modules (CBM) in 10 proteins

GH1 (1): LRK55_08450 [UJJ60143.1]
GH3 (2): LRK55_07395 [UJJ59947.1]; LRK55_16725 (NagZ) [UJJ58274.1]
GH13 (3): LRK55_12740 [UJJ57536.1]; LRK55_12785 [UJJ57545.1]; LRK55_12770 [UJJ57542.1]
GH17 (1): LRK55_06975 [UJJ59868.1]
GH17+GT2 (1): LRK55_12410 [UJJ57471.1]
GH18+CE4+GT2 (1): LRK55_17380 [UJJ58384.1]
GH20 (1): LRK55_07425 [UJJ59952.1]
GH23 (2): LRK55_06980 [UJJ59869.1]; LRK55_13470 [UJJ57676.1]
GH23+CBM50 (2): LRK55_16485 [UJJ60368.1]; LRK55_01530 [UJJ58844.1]
GH30 (1): LRK55_06060 [UJJ59698.1]
GH31 (1): LRK55_12765 [UJJ57541.1]
GH36 (1): LRK55_11170 [UJJ57237.1]
GH37 (1): LRK55_05990 [UJJ59684.1]
GH39 (1): LRK55_12755 [UJJ57539.1]
GH50 (1): LRK55_11085 [UJJ57220.1]
GH65 (2): LRK55_04795 (fragment) [UJJ59462.1]; LRK55_04780 (PgmB) [UJJ59459.1]
GH73 (1): LRK55_13185 (FlgJ) [UJJ57621.1]
GH92 (2): LRK55_08055 [UJJ60068.1]; LRK55_04830 [UJJ60287.1]
GH94 (1): LRK55_07725 [UJJ60007.1]
GH103 (1): LRK55_06245 (MltB) [UJJ59732.1]
GH144 (2): LRK55_07720 [UJJ60006.1]; LRK55_08425 [UJJ60138.1]
GHnc (3): LRK55_19655 [UJJ60651.1]; LRK55_15705 [UJJ58094.1]; LRK55_00935 (MltG) [UJJ58734.1]
GT2 (16): LRK55_08470 [UJJ60147.1]; LRK55_06455 [UJJ59766.1]; LRK55_19125 [UJJ60547.1]; LRK55_09430 [UJJ60326.1]; LRK55_05330 [UJJ59561.1]; LRK55_04490 [UJJ59405.1]; LRK55_12930 [UJJ57573.1]; LRK55_05305 [UJJ59557.1]; LRK55_09740 [UJJ56961.1]; LRK55_05355 [UJJ59566.1]; LRK55_05310 [UJJ59558.1]; LRK55_04930 [UJJ59486.1]; LRK55_03700 [UJJ59252.1]; LRK55_09745 [UJJ56962.1]; LRK55_10250 [UJJ57055.1]; LRK55_09730 [UJJ56959.1]
GT4 (11): LRK55_06465 [UJJ59768.1]; LRK55_06450 [UJJ59765.1]; LRK55_05390 [UJJ59572.1]; LRK55_03685 [UJJ59249.1]; LRK55_04890 [UJJ59479.1]; LRK55_12875 [UJJ57563.1]; LRK55_01445 [UJJ58828.1]; LRK55_12885 [UJJ57565.1]; LRK55_04895 [UJJ59480.1]; LRK55_03695 [UJJ59251.1]; LRK55_12890 [UJJ57566.1]
GT9 (1): LRK55_01055 [UJJ58755.1]
GT19 (1): LRK55_03065 (LpxB) [UJJ59136.1]
GT28 (1): LRK55_11975 (MurG) [UJJ57390.1]
GT30 (1): LRK55_06435 (WaaA) [UJJ59763.1]
GT51 (4): LRK55_07370 (PbpC) [UJJ60309.1]; LRK55_05230 (MtgA) [UJJ59544.1]; LRK55_11555 [UJJ57312.1]; LRK55_12445 (MrcB) [UJJ57478.1]
GT83 (1): LRK55_19120 [UJJ60546.1]
GT84+GH189+GH94 (1): LRK55_08610 [UJJ60175.1]
GT119 (2): LRK55_11970 (FtsW) [UJJ57389.1]; LRK55_06250 (RodA) [UJJ59733.1]
GT121 (3): LRK55_09755 [UJJ56964.1]; LRK55_12905 [UJJ57569.1]; LRK55_06460 [UJJ59767.1]
GTnc (4): LRK55_08295 [UJJ60112.1]; LRK55_19080 [UJJ60539.1]; LRK55_12865 [UJJ57561.1]; LRK55_09750 [UJJ56963.1]
CE9 (1): LRK55_07585 (NagA) [UJJ59983.1]
CE11 (1): LRK55_12005 (LpxC) [UJJ57396.1]
CBM16 (1): LRK55_15625 (fragment) [UJJ58078.1]
CBM34+GH13 (1): LRK55_12760 [UJJ57540.1]
CBM50 (6): LRK55_06180 [UJJ59721.1]; LRK55_16390 [UJJ60367.1]; LRK55_09780 [UJJ56968.1]; LRK55_14860 [UJJ57936.1]; LRK55_12815 [UJJ57551.1]; LRK55_09540 [UJJ56923.1]